A KEGG organism pathway
Organism: Fibrella sp. ES10-3-2-2 (Prokaryotes > Bacteria > Bacteroidota > Fibrella)
Genes are placed on KEGG's reference pathway by orthology. The organism may not use every step.

Reaction sequence 1 (genes listed for only part of it)
(1) Decaprenol phosphate + UDP-N-acetyl-D-glucosamine => GlcNAc-pyrophosphoryldecaprenol. UDP-N-acetyl-D-glucosamine + Decaprenol phosphate <=> UMP + GlcNAc-pyrophosphoryldecaprenol (R12075, EC 2.7.8.35). Catalysed by UDP-GlcNAc:undecaprenyl-phosphate/decaprenyl-phosphate GlcNAc-1-phosphate transferase: A6C57_01550, A6C57_11330.
(2) GlcNAc-pyrophosphoryldecaprenol + dTDP-L-rhamnose => Rhamnosyl-N-acetyl-glucosaminyl-decaprenyl diphosphate. Reaction R12077. No gene is listed for this step.
(3) Rhamnosyl-N-acetyl-glucosaminyl-decaprenyl diphosphate + UDP-alpha-D-galactofuranose => Glycolipid 3. UDP-alpha-D-galactofuranose + Rhamnosyl-N-acetyl-glucosaminyl-decaprenyl diphosphate <=> UDP + Glycolipid 3 (R12078, EC 2.4.1.287). Catalysed by rhamnopyranosyl-N-acetylglucosaminyl-diphospho-decaprenol beta-1,3/1,4-galactofuranosyltransferase: A6C57_04345.
(4) Glycolipid 3 => Glycolipid 4. UDP-alpha-D-galactofuranose + Glycolipid 3 <=> UDP + Glycolipid 4 (R12079, EC 2.4.1.287). Catalysed by rhamnopyranosyl-N-acetylglucosaminyl-diphospho-decaprenol beta-1,3/1,4-galactofuranosyltransferase: A6C57_04345.
(5) Glycolipid 4 => Glycolipid 5. Reaction R12080. No gene is listed for this step.

This pathway is Arabinogalactan biosynthesis - Mycobacterium - Fibrella sp. ES10-3-2-2.
KEGG pathway fib00572
Class: Metabolism > Glycan biosynthesis and metabolism
